Organism: Panicum virgatum
Source: PlantRegMap (part 3 of 3)

Genes with the motif in their promoter, continued:
Pavir.7KG394700, Pavir.7KG396700, Pavir.7KG397000, Pavir.7KG397700, Pavir.7KG398100, Pavir.7KG399100, Pavir.7KG403800, Pavir.7KG404600, Pavir.7KG405100, Pavir.7KG406900, Pavir.7KG408600, Pavir.7KG408700, Pavir.7KG410500, Pavir.7KG410600, Pavir.7KG411800, Pavir.7KG412600, Pavir.7KG413000, Pavir.7KG413500, Pavir.7KG413600, Pavir.7KG414000, Pavir.7KG414100, Pavir.7KG414400, Pavir.7KG417400, Pavir.7KG426400, Pavir.7KG427000,
Pavir.7KG428100, Pavir.7KG428700, Pavir.7KG429900, Pavir.7KG431400, Pavir.7KG431500, Pavir.7KG431800, Pavir.7KG435400, Pavir.7NG001700, Pavir.7NG003800, Pavir.7NG006000, Pavir.7NG008600, Pavir.7NG009700, Pavir.7NG021000, Pavir.7NG024200, Pavir.7NG030900, Pavir.7NG031500, Pavir.7NG032300, Pavir.7NG032800, Pavir.7NG033700, Pavir.7NG036900, Pavir.7NG043200, Pavir.7NG047600, Pavir.7NG049400, Pavir.7NG053800, Pavir.7NG059100,
Pavir.7NG062000, Pavir.7NG063800, Pavir.7NG078800, Pavir.7NG079300, Pavir.7NG079500, Pavir.7NG082000, Pavir.7NG082600, Pavir.7NG082700, Pavir.7NG090300, Pavir.7NG095600, Pavir.7NG096900, Pavir.7NG097700, Pavir.7NG097800, Pavir.7NG101200, Pavir.7NG104200, Pavir.7NG105300, Pavir.7NG105500, Pavir.7NG106700, Pavir.7NG109700, Pavir.7NG109800, Pavir.7NG114500, Pavir.7NG119600, Pavir.7NG121800, Pavir.7NG123200, Pavir.7NG123900,
Pavir.7NG129900, Pavir.7NG130500, Pavir.7NG132600, Pavir.7NG134900, Pavir.7NG135100, Pavir.7NG135600, Pavir.7NG136700, Pavir.7NG136900, Pavir.7NG138800, Pavir.7NG139900, Pavir.7NG141700, Pavir.7NG144000, Pavir.7NG151400, Pavir.7NG156700, Pavir.7NG157300, Pavir.7NG157600, Pavir.7NG158200, Pavir.7NG159700, Pavir.7NG164300, Pavir.7NG164500, Pavir.7NG165500, Pavir.7NG166700, Pavir.7NG168000, Pavir.7NG173400, Pavir.7NG173900,
Pavir.7NG178200, Pavir.7NG180000, Pavir.7NG182900, Pavir.7NG183000, Pavir.7NG186000, Pavir.7NG186400, Pavir.7NG186700, Pavir.7NG188200, Pavir.7NG193500, Pavir.7NG199000, Pavir.7NG205800, Pavir.7NG206000, Pavir.7NG206700, Pavir.7NG207400, Pavir.7NG207600, Pavir.7NG215400, Pavir.7NG215600, Pavir.7NG216500, Pavir.7NG217200, Pavir.7NG217900, Pavir.7NG227500, Pavir.7NG228500, Pavir.7NG229100, Pavir.7NG230300, Pavir.7NG232300,
Pavir.7NG233100, Pavir.7NG233300, Pavir.7NG235900, Pavir.7NG240300, Pavir.7NG245700, Pavir.7NG248100, Pavir.7NG250000, Pavir.7NG252700, Pavir.7NG257600, Pavir.7NG259000, Pavir.7NG260200, Pavir.7NG260600, Pavir.7NG260700, Pavir.7NG263800, Pavir.7NG267200, Pavir.7NG279500, Pavir.7NG279900, Pavir.7NG285000, Pavir.7NG288900, Pavir.7NG289000, Pavir.7NG290100, Pavir.7NG291600, Pavir.7NG296500, Pavir.7NG301000, Pavir.7NG303500,
Pavir.7NG304100, Pavir.7NG304200, Pavir.7NG304300, Pavir.7NG304700, Pavir.7NG304900, Pavir.7NG305000, Pavir.7NG312700, Pavir.7NG318400, Pavir.7NG320600, Pavir.7NG323500, Pavir.7NG326000, Pavir.7NG327600, Pavir.7NG327800, Pavir.7NG336200, Pavir.7NG341100, Pavir.7NG341300, Pavir.7NG341400, Pavir.7NG342000, Pavir.7NG343100, Pavir.7NG344300, Pavir.7NG353400, Pavir.7NG353800, Pavir.7NG354300, Pavir.7NG361400, Pavir.7NG368600,
Pavir.7NG368700, Pavir.7NG371700, Pavir.7NG374900, Pavir.7NG378000, Pavir.7NG380600, Pavir.7NG380700, Pavir.7NG382700, Pavir.7NG386000, Pavir.7NG387300, Pavir.7NG388400, Pavir.7NG391800, Pavir.7NG392600, Pavir.7NG392700, Pavir.7NG396900, Pavir.7NG397200, Pavir.7NG401100, Pavir.7NG402500, Pavir.7NG405200, Pavir.7NG408800, Pavir.7NG409500, Pavir.7NG409600, Pavir.7NG410800, Pavir.7NG413200, Pavir.7NG414700, Pavir.7NG419700,
Pavir.7NG420600, Pavir.7NG421100, Pavir.7NG422700, Pavir.7NG430500, Pavir.7NG436300, Pavir.7NG436700, Pavir.7NG437200, Pavir.7NG437600, Pavir.7NG445500, Pavir.7NG446200, Pavir.7NG447100, Pavir.7NG449000, Pavir.8KG002900, Pavir.8KG004900, Pavir.8KG008900, Pavir.8KG009600, Pavir.8KG010700, Pavir.8KG011900, Pavir.8KG013600, Pavir.8KG014300, Pavir.8KG015700, Pavir.8KG021100, Pavir.8KG022100, Pavir.8KG022500, Pavir.8KG023800,
Pavir.8KG024200, Pavir.8KG029600, Pavir.8KG032000, Pavir.8KG032800, Pavir.8KG035200, Pavir.8KG035300, Pavir.8KG038300, Pavir.8KG044400, Pavir.8KG045700, Pavir.8KG047400, Pavir.8KG056600, Pavir.8KG058200, Pavir.8KG061700, Pavir.8KG069700, Pavir.8KG072000, Pavir.8KG079900, Pavir.8KG080200, Pavir.8KG080500, Pavir.8KG083900, Pavir.8KG085500, Pavir.8KG088700, Pavir.8KG089700, Pavir.8KG092800, Pavir.8KG093500, Pavir.8KG099200,
Pavir.8KG103100, Pavir.8KG105300, Pavir.8KG105500, Pavir.8KG106500, Pavir.8KG109300, Pavir.8KG110100, Pavir.8KG112000, Pavir.8KG112700, Pavir.8KG114700, Pavir.8KG118700, Pavir.8KG119800, Pavir.8KG121500, Pavir.8KG122000, Pavir.8KG122500, Pavir.8KG124300, Pavir.8KG125700, Pavir.8KG126100, Pavir.8KG126600, Pavir.8KG127800, Pavir.8KG127900, Pavir.8KG129100, Pavir.8KG132100, Pavir.8KG133600, Pavir.8KG136500, Pavir.8KG139500,
Pavir.8KG140000, Pavir.8KG140100, Pavir.8KG140400, Pavir.8KG145300, Pavir.8KG145800, Pavir.8KG147800, Pavir.8KG152200, Pavir.8KG155800, Pavir.8KG157300, Pavir.8KG160500, Pavir.8KG160800, Pavir.8KG161600, Pavir.8KG163500, Pavir.8KG164000, Pavir.8KG164300, Pavir.8KG166100, Pavir.8KG170900, Pavir.8KG171000, Pavir.8KG171400, Pavir.8KG172000, Pavir.8KG175100, Pavir.8KG177300, Pavir.8KG184600, Pavir.8KG185400, Pavir.8KG189800,
Pavir.8KG190200, Pavir.8KG190300, Pavir.8KG198200, Pavir.8KG200300, Pavir.8KG207700, Pavir.8KG210100, Pavir.8KG211200, Pavir.8KG213900, Pavir.8KG218000, Pavir.8KG218900, Pavir.8KG221300, Pavir.8KG223900, Pavir.8KG225900, Pavir.8KG228800, Pavir.8KG230900, Pavir.8KG236000, Pavir.8KG237600, Pavir.8KG240800, Pavir.8KG242600, Pavir.8KG244200, Pavir.8KG246400, Pavir.8KG248600, Pavir.8KG250400, Pavir.8KG251600, Pavir.8KG256100,
Pavir.8KG265400, Pavir.8KG265500, Pavir.8KG266000, Pavir.8KG269500, Pavir.8KG271100, Pavir.8KG271400, Pavir.8KG273300, Pavir.8KG273900, Pavir.8KG274100, Pavir.8KG274800, Pavir.8KG275300, Pavir.8KG275900, Pavir.8KG277000, Pavir.8KG278300, Pavir.8KG279900, Pavir.8KG282200, Pavir.8KG286600, Pavir.8KG286900, Pavir.8KG300100, Pavir.8KG302100, Pavir.8KG303500, Pavir.8KG304400, Pavir.8KG304700, Pavir.8KG304900, Pavir.8KG305000,
Pavir.8KG305200, Pavir.8KG305600, Pavir.8KG306000, Pavir.8KG323800, Pavir.8KG327100, Pavir.8KG327200, Pavir.8KG329600, Pavir.8KG329800, Pavir.8KG331600, Pavir.8KG332200, Pavir.8KG332700, Pavir.8KG333100, Pavir.8KG334600, Pavir.8KG335800, Pavir.8KG342400, Pavir.8KG343200, Pavir.8KG343500, Pavir.8KG346900, Pavir.8KG347600, Pavir.8KG347700, Pavir.8KG348700, Pavir.8KG351000, Pavir.8KG351200, Pavir.8KG353000, Pavir.8KG355800,
Pavir.8KG359600, Pavir.8KG359900, Pavir.8KG360600, Pavir.8KG366500, Pavir.8KG366800, Pavir.8KG370100, Pavir.8KG371500, Pavir.8KG372100, Pavir.8KG372400, Pavir.8KG375800, Pavir.8KG381000, Pavir.8KG382200, Pavir.8KG384000, Pavir.8KG388200, Pavir.8KG388300, Pavir.8KG388600, Pavir.8KG388800, Pavir.8KG389800, Pavir.8KG390500, Pavir.8KG394100, Pavir.8KG399400, Pavir.8NG000200, Pavir.8NG003100, Pavir.8NG005300, Pavir.8NG006600,
Pavir.8NG007800, Pavir.8NG007900, Pavir.8NG011700, Pavir.8NG012600, Pavir.8NG019200, Pavir.8NG021100, Pavir.8NG024200, Pavir.8NG029200, Pavir.8NG030200, Pavir.8NG030600, Pavir.8NG036000, Pavir.8NG038200, Pavir.8NG039000, Pavir.8NG041700, Pavir.8NG042400, Pavir.8NG047300, Pavir.8NG049700, Pavir.8NG052400, Pavir.8NG052600, Pavir.8NG057400, Pavir.8NG057800, Pavir.8NG059900, Pavir.8NG065500, Pavir.8NG066800, Pavir.8NG068600,
Pavir.8NG074800, Pavir.8NG075500, Pavir.8NG080100, Pavir.8NG081400, Pavir.8NG083700, Pavir.8NG084800, Pavir.8NG087300, Pavir.8NG087600, Pavir.8NG088700, Pavir.8NG090600, Pavir.8NG090900, Pavir.8NG096900, Pavir.8NG097000, Pavir.8NG099900, Pavir.8NG102200, Pavir.8NG105200, Pavir.8NG106900, Pavir.8NG107000, Pavir.8NG107700, Pavir.8NG109700, Pavir.8NG110900, Pavir.8NG112300, Pavir.8NG112400, Pavir.8NG113400, Pavir.8NG115300,
Pavir.8NG127200, Pavir.8NG127400, Pavir.8NG128300, Pavir.8NG131900, Pavir.8NG132200, Pavir.8NG133500, Pavir.8NG138600, Pavir.8NG140500, Pavir.8NG143100, Pavir.8NG149000, Pavir.8NG152500, Pavir.8NG152600, Pavir.8NG153300, Pavir.8NG155300, Pavir.8NG157800, Pavir.8NG161500, Pavir.8NG162500, Pavir.8NG162600, Pavir.8NG164800, Pavir.8NG165600, Pavir.8NG169200, Pavir.8NG170700, Pavir.8NG176500, Pavir.8NG177100, Pavir.8NG177200,
Pavir.8NG180000, Pavir.8NG182100, Pavir.8NG183600, Pavir.8NG189800, Pavir.8NG191100, Pavir.8NG192700, Pavir.8NG193100, Pavir.8NG193700, Pavir.8NG195200, Pavir.8NG199600, Pavir.8NG204200, Pavir.8NG205000, Pavir.8NG206200, Pavir.8NG208300, Pavir.8NG208700, Pavir.8NG217600, Pavir.8NG218500, Pavir.8NG219300, Pavir.8NG220600, Pavir.8NG225000, Pavir.8NG225300, Pavir.8NG228600, Pavir.8NG229400, Pavir.8NG238000, Pavir.8NG239500,
Pavir.8NG240500, Pavir.8NG240600, Pavir.8NG243100, Pavir.8NG249000, Pavir.8NG250300, Pavir.8NG252800, Pavir.8NG254600, Pavir.8NG257700, Pavir.8NG258900, Pavir.8NG259000, Pavir.8NG262400, Pavir.8NG262600, Pavir.8NG264800, Pavir.8NG265000, Pavir.8NG271200, Pavir.8NG271500, Pavir.8NG271600, Pavir.8NG271700, Pavir.8NG271800, Pavir.8NG271900, Pavir.8NG274200, Pavir.8NG274400, Pavir.8NG276000, Pavir.8NG277400, Pavir.8NG280900,
Pavir.8NG282600, Pavir.8NG284600, Pavir.8NG286300, Pavir.8NG287600, Pavir.8NG290100, Pavir.8NG293300, Pavir.8NG299200, Pavir.8NG300000, Pavir.8NG303300, Pavir.8NG306800, Pavir.8NG308400, Pavir.8NG308800, Pavir.8NG309300, Pavir.8NG316800, Pavir.8NG318100, Pavir.8NG323900, Pavir.8NG334200, Pavir.8NG334800, Pavir.8NG335400, Pavir.8NG342300, Pavir.8NG345400, Pavir.8NG346800, Pavir.8NG347900, Pavir.8NG351400, Pavir.8NG355700,
Pavir.9KG000900, Pavir.9KG002900, Pavir.9KG003300, Pavir.9KG003400, Pavir.9KG013100, Pavir.9KG015400, Pavir.9KG016300, Pavir.9KG016800, Pavir.9KG023800, Pavir.9KG024900, Pavir.9KG027000, Pavir.9KG035400, Pavir.9KG038700, Pavir.9KG040100, Pavir.9KG041500, Pavir.9KG042600, Pavir.9KG042700, Pavir.9KG044800, Pavir.9KG046400, Pavir.9KG047400, Pavir.9KG048500, Pavir.9KG050400, Pavir.9KG051900, Pavir.9KG053100, Pavir.9KG054600,
Pavir.9KG055600, Pavir.9KG059800, Pavir.9KG060200, Pavir.9KG060600, Pavir.9KG070800, Pavir.9KG075400, Pavir.9KG075900, Pavir.9KG076300, Pavir.9KG080700, Pavir.9KG085600, Pavir.9KG086300, Pavir.9KG087200, Pavir.9KG087300, Pavir.9KG091400, Pavir.9KG094000, Pavir.9KG094900, Pavir.9KG099000, Pavir.9KG101600, Pavir.9KG101700, Pavir.9KG104300, Pavir.9KG105900, Pavir.9KG106100, Pavir.9KG110200, Pavir.9KG110500, Pavir.9KG114700,
Pavir.9KG124900, Pavir.9KG126200, Pavir.9KG126900, Pavir.9KG132500, Pavir.9KG132900, Pavir.9KG133400, Pavir.9KG135800, Pavir.9KG136800, Pavir.9KG136900, Pavir.9KG139100, Pavir.9KG143100, Pavir.9KG145000, Pavir.9KG145100, Pavir.9KG147700, Pavir.9KG148600, Pavir.9KG149000, Pavir.9KG152300, Pavir.9KG152900, Pavir.9KG161300, Pavir.9KG164300, Pavir.9KG164900, Pavir.9KG168000, Pavir.9KG170300, Pavir.9KG171100, Pavir.9KG172400,
Pavir.9KG172700, Pavir.9KG173200, Pavir.9KG173800, Pavir.9KG174900, Pavir.9KG175400, Pavir.9KG178800, Pavir.9KG179000, Pavir.9KG183800, Pavir.9KG185900, Pavir.9KG186000, Pavir.9KG188800, Pavir.9KG189400, Pavir.9KG191400, Pavir.9KG200400, Pavir.9KG208000, Pavir.9KG208200, Pavir.9KG212500, Pavir.9KG227100, Pavir.9KG229600, Pavir.9KG232500, Pavir.9KG234500, Pavir.9KG235600, Pavir.9KG236100, Pavir.9KG240700, Pavir.9KG242400,
Pavir.9KG242900, Pavir.9KG244200, Pavir.9KG244700, Pavir.9KG246100, Pavir.9KG256300, Pavir.9KG257400, Pavir.9KG257700, Pavir.9KG258600, Pavir.9KG258900, Pavir.9KG259000, Pavir.9KG259500, Pavir.9KG259800, Pavir.9KG259900, Pavir.9KG260900, Pavir.9KG262000, Pavir.9KG263600, Pavir.9KG265500, Pavir.9KG267500, Pavir.9KG267700, Pavir.9KG269500, Pavir.9KG270000, Pavir.9KG279200, Pavir.9KG281600, Pavir.9KG281800, Pavir.9KG281900,
Pavir.9KG283000, Pavir.9KG286300, Pavir.9KG291100, Pavir.9KG291600, Pavir.9KG293800, Pavir.9KG299500, Pavir.9KG303600, Pavir.9KG306000, Pavir.9KG306500, Pavir.9KG306900, Pavir.9KG308400, Pavir.9KG314600, Pavir.9KG315100, Pavir.9KG317700, Pavir.9KG317800, Pavir.9KG320600, Pavir.9KG321600, Pavir.9KG321700, Pavir.9KG321900, Pavir.9KG322000, Pavir.9KG322500, Pavir.9KG322800, Pavir.9KG323900, Pavir.9KG325300, Pavir.9KG325500,
Pavir.9KG326100, Pavir.9KG327700, Pavir.9KG328800, Pavir.9KG332800, Pavir.9KG339300, Pavir.9KG341600, Pavir.9KG341800, Pavir.9KG342000, Pavir.9KG355200, Pavir.9KG355900, Pavir.9KG357400, Pavir.9KG360700, Pavir.9KG364400, Pavir.9KG364800, Pavir.9KG365200, Pavir.9KG366700, Pavir.9KG367200, Pavir.9KG377800, Pavir.9KG380600, Pavir.9KG381500, Pavir.9KG382900, Pavir.9KG383100, Pavir.9KG385300, Pavir.9KG388800, Pavir.9KG389700,
Pavir.9KG393600, Pavir.9KG394800, Pavir.9KG395500, Pavir.9KG395800, Pavir.9KG397700, Pavir.9KG398300, Pavir.9KG399000, Pavir.9KG407600, Pavir.9KG407700, Pavir.9KG408400, Pavir.9KG413500, Pavir.9KG418200, Pavir.9KG418500, Pavir.9KG423500, Pavir.9KG423600, Pavir.9KG428400, Pavir.9KG428700, Pavir.9KG430200, Pavir.9KG432600, Pavir.9KG438000, Pavir.9KG446500, Pavir.9KG448300, Pavir.9KG454200, Pavir.9KG454400, Pavir.9KG454500,
Pavir.9KG461600, Pavir.9KG463700, Pavir.9KG463900, Pavir.9KG465700, Pavir.9KG465800, Pavir.9KG466100, Pavir.9KG466400, Pavir.9KG467300, Pavir.9KG469400, Pavir.9KG469700, Pavir.9KG470700, Pavir.9KG471200, Pavir.9KG472100, Pavir.9KG472700, Pavir.9KG474700, Pavir.9KG476400, Pavir.9KG477100, Pavir.9KG479100, Pavir.9KG480700, Pavir.9KG483700, Pavir.9KG485300, Pavir.9KG487500, Pavir.9KG491900, Pavir.9KG494600, Pavir.9KG494700,
Pavir.9KG496400, Pavir.9KG499900, Pavir.9KG504600, Pavir.9KG505100, Pavir.9KG508700, Pavir.9KG512500, Pavir.9KG513100, Pavir.9KG513300, Pavir.9KG514000, Pavir.9KG516200, Pavir.9KG517100, Pavir.9KG519400, Pavir.9KG522100, Pavir.9KG522300, Pavir.9KG526900, Pavir.9KG527000, Pavir.9KG545300, Pavir.9KG546600, Pavir.9KG546800, Pavir.9KG547300, Pavir.9KG548500, Pavir.9KG549800, Pavir.9KG550400, Pavir.9KG552000, Pavir.9KG553300,
Pavir.9KG556900, Pavir.9KG557100, Pavir.9KG557400, Pavir.9KG557500, Pavir.9KG560400, Pavir.9KG562000, Pavir.9KG564100, Pavir.9KG569900, Pavir.9KG570000, Pavir.9KG574600, Pavir.9KG576000, Pavir.9KG578200, Pavir.9KG578300, Pavir.9KG585400, Pavir.9KG586900, Pavir.9KG591700, Pavir.9KG593100, Pavir.9KG593600, Pavir.9KG596900, Pavir.9KG599200, Pavir.9KG599500, Pavir.9KG600100, Pavir.9KG608400, Pavir.9KG608700, Pavir.9KG609800,
Pavir.9KG612100, Pavir.9KG614100, Pavir.9KG617200, Pavir.9KG619400, Pavir.9KG621800, Pavir.9KG622400, Pavir.9KG622500, Pavir.9KG622600, Pavir.9KG624300, Pavir.9KG624400, Pavir.9KG627700, Pavir.9KG628800, Pavir.9KG629300, Pavir.9KG629700, Pavir.9KG630000, Pavir.9KG635200, Pavir.9KG636700, Pavir.9KG637300, Pavir.9KG638600, Pavir.9KG639100, Pavir.9KG639800, Pavir.9KG643600, Pavir.9KG648800, Pavir.9KG650300, Pavir.9KG650400,
Pavir.9KG652400, Pavir.9KG652800, Pavir.9NG000900, Pavir.9NG005900, Pavir.9NG010000, Pavir.9NG012600, Pavir.9NG012800, Pavir.9NG016300, Pavir.9NG018100, Pavir.9NG019200, Pavir.9NG020300, Pavir.9NG020600, Pavir.9NG023800, Pavir.9NG026400, Pavir.9NG027800, Pavir.9NG032800, Pavir.9NG035700, Pavir.9NG037400, Pavir.9NG037600, Pavir.9NG037800, Pavir.9NG039000, Pavir.9NG039200, Pavir.9NG040700, Pavir.9NG049400, Pavir.9NG050900,
Pavir.9NG054100, Pavir.9NG056100, Pavir.9NG056800, Pavir.9NG056900, Pavir.9NG057100, Pavir.9NG057600, Pavir.9NG060600, Pavir.9NG064000, Pavir.9NG065800, Pavir.9NG067800, Pavir.9NG069800, Pavir.9NG069900, Pavir.9NG070400, Pavir.9NG075000, Pavir.9NG077900, Pavir.9NG079100, Pavir.9NG079900, Pavir.9NG080000, Pavir.9NG081700, Pavir.9NG082700, Pavir.9NG086200, Pavir.9NG087400, Pavir.9NG087800, Pavir.9NG088700, Pavir.9NG089600,
Pavir.9NG090000, Pavir.9NG093800, Pavir.9NG094200, Pavir.9NG101800, Pavir.9NG104100, Pavir.9NG107300, Pavir.9NG112100, Pavir.9NG115900, Pavir.9NG118000, Pavir.9NG118700, Pavir.9NG123800, Pavir.9NG124300, Pavir.9NG125600, Pavir.9NG129400, Pavir.9NG129600, Pavir.9NG130100, Pavir.9NG133100, Pavir.9NG134600, Pavir.9NG135500, Pavir.9NG135600, Pavir.9NG137000, Pavir.9NG137100, Pavir.9NG142100, Pavir.9NG145000, Pavir.9NG149800,
Pavir.9NG149900, Pavir.9NG154000, Pavir.9NG160600, Pavir.9NG163300, Pavir.9NG165800, Pavir.9NG168200, Pavir.9NG168400, Pavir.9NG171500, Pavir.9NG172400, Pavir.9NG174400, Pavir.9NG175600, Pavir.9NG176000, Pavir.9NG178600, Pavir.9NG179200, Pavir.9NG180900, Pavir.9NG183400, Pavir.9NG184000, Pavir.9NG186100, Pavir.9NG187700, Pavir.9NG188900, Pavir.9NG189800, Pavir.9NG190600, Pavir.9NG194100, Pavir.9NG198600, Pavir.9NG201100,
Pavir.9NG201600, Pavir.9NG202200, Pavir.9NG204700, Pavir.9NG204900, Pavir.9NG208100, Pavir.9NG211200, Pavir.9NG211300, Pavir.9NG216200, Pavir.9NG221100, Pavir.9NG221900, Pavir.9NG222300, Pavir.9NG222500, Pavir.9NG231700, Pavir.9NG233500, Pavir.9NG233800, Pavir.9NG235600, Pavir.9NG238200, Pavir.9NG239400, Pavir.9NG240900, Pavir.9NG241100, Pavir.9NG242300, Pavir.9NG243900, Pavir.9NG244800, Pavir.9NG246900, Pavir.9NG248100,
Pavir.9NG254700, Pavir.9NG254800, Pavir.9NG255000, Pavir.9NG257400, Pavir.9NG258400, Pavir.9NG262800, Pavir.9NG268300, Pavir.9NG271700, Pavir.9NG273500, Pavir.9NG274000, Pavir.9NG274100, Pavir.9NG280600, Pavir.9NG280800, Pavir.9NG281700, Pavir.9NG282000, Pavir.9NG283400, Pavir.9NG285900, Pavir.9NG286400, Pavir.9NG286800, Pavir.9NG288700, Pavir.9NG289600, Pavir.9NG291500, Pavir.9NG306700, Pavir.9NG307300, Pavir.9NG308600,
Pavir.9NG308700, Pavir.9NG310100, Pavir.9NG315700, Pavir.9NG317200, Pavir.9NG317400, Pavir.9NG319700, Pavir.9NG319900, Pavir.9NG322800, Pavir.9NG324700, Pavir.9NG331000, Pavir.9NG331400, Pavir.9NG334800, Pavir.9NG338700, Pavir.9NG352000, Pavir.9NG353800, Pavir.9NG354500, Pavir.9NG355500, Pavir.9NG356300, Pavir.9NG356500, Pavir.9NG357600, Pavir.9NG359300, Pavir.9NG359800, Pavir.9NG360300, Pavir.9NG363200, Pavir.9NG365600,
Pavir.9NG372600, Pavir.9NG373200, Pavir.9NG374900, Pavir.9NG375500, Pavir.9NG378300, Pavir.9NG378600, Pavir.9NG384800, Pavir.9NG388400, Pavir.9NG390400, Pavir.9NG390500, Pavir.9NG391300, Pavir.9NG391600, Pavir.9NG392100, Pavir.9NG395700, Pavir.9NG397300, Pavir.9NG399400, Pavir.9NG400200, Pavir.9NG400300, Pavir.9NG401300, Pavir.9NG407500, Pavir.9NG407800, Pavir.9NG409300, Pavir.9NG410000, Pavir.9NG411400, Pavir.9NG413400,
Pavir.9NG415700, Pavir.9NG416800, Pavir.9NG417500, Pavir.9NG421300, Pavir.9NG422700, Pavir.9NG423400, Pavir.9NG423600, Pavir.9NG426600, Pavir.9NG427100, Pavir.9NG429300, Pavir.9NG431300, Pavir.9NG434800, Pavir.9NG436600, Pavir.9NG440300, Pavir.9NG442700, Pavir.9NG442800, Pavir.9NG443600, Pavir.9NG443700, Pavir.9NG446500, Pavir.9NG446600, Pavir.9NG447400, Pavir.9NG447800, Pavir.9NG448100, Pavir.9NG448900, Pavir.9NG453600,
Pavir.9NG454300, Pavir.9NG456000, Pavir.9NG457200, Pavir.9NG457600, Pavir.9NG458400, Pavir.9NG463000, Pavir.9NG465900, Pavir.9NG468100, Pavir.9NG471100, Pavir.9NG471900, Pavir.9NG474100, Pavir.9NG474800, Pavir.9NG476500, Pavir.9NG488400, Pavir.9NG490000, Pavir.9NG490800, Pavir.9NG499800, Pavir.9NG502400, Pavir.9NG502700, Pavir.9NG504700, Pavir.9NG505300, Pavir.9NG506300, Pavir.9NG510100, Pavir.9NG510900, Pavir.9NG511200,
Pavir.9NG512000, Pavir.9NG516800, Pavir.9NG517700, Pavir.9NG517800, Pavir.9NG518500, Pavir.9NG518600, Pavir.9NG519000, Pavir.9NG524400, Pavir.9NG525400, Pavir.9NG531400, Pavir.9NG537100, Pavir.9NG537300, Pavir.9NG541900, Pavir.9NG546100, Pavir.9NG549300, Pavir.9NG550600, Pavir.9NG552300, Pavir.9NG553600, Pavir.9NG555900, Pavir.9NG556800, Pavir.9NG556900, Pavir.9NG557500, Pavir.9NG562800, Pavir.9NG563500, Pavir.9NG564800,
Pavir.9NG568100, Pavir.9NG569200, Pavir.9NG571400, Pavir.9NG575900, Pavir.9NG579100, Pavir.9NG579700, Pavir.9NG581400, Pavir.9NG582200, Pavir.9NG587600, Pavir.9NG590200, Pavir.9NG591100, Pavir.9NG594200, Pavir.9NG595000, Pavir.9NG598500, Pavir.9NG600400, Pavir.9NG600500, Pavir.9NG603000, Pavir.9NG603100, Pavir.9NG603900, Pavir.9NG605400, Pavir.9NG605500, Pavir.9NG610900, Pavir.9NG611800, Pavir.9NG612800, Pavir.9NG617200,
Pavir.9NG625600, Pavir.9NG625700, Pavir.9NG627400, Pavir.9NG631500, Pavir.9NG631600, Pavir.9NG631900, Pavir.9NG633300, Pavir.9NG635800, Pavir.9NG638800, Pavir.9NG640200, Pavir.9NG644100, Pavir.9NG644300, Pavir.9NG644400, Pavir.9NG649200, Pavir.9NG649400, Pavir.9NG650100, Pavir.9NG652600, Pavir.9NG655500, Pavir.9NG656500, Pavir.9NG659400, Pavir.9NG663600, Pavir.9NG664200, Pavir.9NG666200, Pavir.9NG672500, Pavir.9NG674900,
Pavir.9NG675500, Pavir.9NG678300, Pavir.9NG682000, Pavir.9NG686600, Pavir.9NG690200, Pavir.9NG690900, Pavir.9NG694400, Pavir.9NG702400, Pavir.9NG702800, Pavir.9NG708500, Pavir.9NG709200, Pavir.9NG711300, Pavir.9NG711900, Pavir.9NG713700, Pavir.9NG719200, Pavir.9NG720000, Pavir.9NG725300, Pavir.9NG735900, Pavir.9NG739300, Pavir.9NG745100, Pavir.9NG745600, Pavir.9NG746700, Pavir.9NG747500, Pavir.9NG748100, Pavir.9NG751800,
Pavir.9NG752500, Pavir.9NG753000, Pavir.9NG753600, Pavir.9NG758000, Pavir.9NG760400, Pavir.9NG762200, Pavir.9NG764100, Pavir.9NG768000, Pavir.9NG769600, Pavir.9NG770500, Pavir.9NG775000, Pavir.9NG778800, Pavir.9NG780100, Pavir.9NG781800, Pavir.9NG783800, Pavir.9NG786400, Pavir.9NG789300, Pavir.9NG790700, Pavir.9NG797300, Pavir.9NG798300, Pavir.9NG800700, Pavir.9NG813600, Pavir.9NG816800, Pavir.9NG817100, Pavir.9NG821900,
Pavir.9NG822900, Pavir.9NG824600, Pavir.9NG833400, Pavir.9NG837600, Pavir.9NG841400, Pavir.9NG846800, Pavir.9NG850900, Pavir.9NG853000, Pavir.9NG854100, Pavir.9NG854400, Pavir.J002400, Pavir.J004000, Pavir.J011100, Pavir.J013000, Pavir.J018100, Pavir.J025400, Pavir.J026200, Pavir.J028500, Pavir.J031600, Pavir.J034600, Pavir.J037000, Pavir.J038800, Pavir.J041600, Pavir.J042200, Pavir.J049900,
Pavir.J051400, Pavir.J056200, Pavir.J056400, Pavir.J056700, Pavir.J059300, Pavir.J066300, Pavir.J081100, Pavir.J081800, Pavir.J083300, Pavir.J088000, Pavir.J088100, Pavir.J095500, Pavir.J097700, Pavir.J100200, Pavir.J101900, Pavir.J104300, Pavir.J106700, Pavir.J108000, Pavir.J114200, Pavir.J117100, Pavir.J120700, Pavir.J123400, Pavir.J125000, Pavir.J126000, Pavir.J139200,
Pavir.J145700, Pavir.J152500, Pavir.J153800, Pavir.J161700, Pavir.J167600, Pavir.J173200, Pavir.J176600, Pavir.J186900, Pavir.J188700, Pavir.J189000, Pavir.J192100, Pavir.J193200, Pavir.J193900, Pavir.J194900, Pavir.J201300, Pavir.J202800, Pavir.J204100, Pavir.J206100, Pavir.J207900, Pavir.J212600, Pavir.J212800, Pavir.J213400, Pavir.J232500, Pavir.J236700, Pavir.J240000,
Pavir.J242400, Pavir.J243500, Pavir.J243700, Pavir.J250300, Pavir.J251100, Pavir.J251500, Pavir.J255500, Pavir.J256200, Pavir.J256700, Pavir.J257300, Pavir.J261900, Pavir.J267200, Pavir.J268300, Pavir.J268400, Pavir.J269400, Pavir.J270100, Pavir.J278700, Pavir.J284500, Pavir.J285700, Pavir.J285800, Pavir.J287000, Pavir.J287400, Pavir.J287800, Pavir.J293000, Pavir.J295500,
Pavir.J296800, Pavir.J304900, Pavir.J307300, Pavir.J309300, Pavir.J312100, Pavir.J319600, Pavir.J319900, Pavir.J323500, Pavir.J327500, Pavir.J332600, Pavir.J334800, Pavir.J337800, Pavir.J338400, Pavir.J338700, Pavir.J341400, Pavir.J341500, Pavir.J342200, Pavir.J347000, Pavir.J347300, Pavir.J348700, Pavir.J349400, Pavir.J357100, Pavir.J362200, Pavir.J362900, Pavir.J363600,
Pavir.J368700, Pavir.J371300, Pavir.J373700, Pavir.J378100, Pavir.J381900, Pavir.J382500, Pavir.J384800, Pavir.J391600, Pavir.J393400, Pavir.J393600, Pavir.J394200, Pavir.J403500, Pavir.J406900, Pavir.J407000, Pavir.J410300, Pavir.J411400, Pavir.J415000, Pavir.J415100, Pavir.J419600, Pavir.J431600, Pavir.J434600, Pavir.J435800, Pavir.J436300, Pavir.J442000, Pavir.J442700,
Pavir.J446000, Pavir.J446400, Pavir.J448400, Pavir.J449500, Pavir.J451500, Pavir.J451900, Pavir.J452000, Pavir.J452500, Pavir.J454000, Pavir.J454900, Pavir.J457400, Pavir.J460600, Pavir.J463100, Pavir.J473400, Pavir.J478700, Pavir.J486200, Pavir.J489600, Pavir.J492300, Pavir.J503800, Pavir.J506500, Pavir.J508300, Pavir.J508600, Pavir.J511200, Pavir.J518000, Pavir.J519700,
Pavir.J520100, Pavir.J524400, Pavir.J530600, Pavir.J531000, Pavir.J532800, Pavir.J537800, Pavir.J538700, Pavir.J538800, Pavir.J542300, Pavir.J542400, Pavir.J548100, Pavir.J550600, Pavir.J554000, Pavir.J554200, Pavir.J554400, Pavir.J556300, Pavir.J556400, Pavir.J561600, Pavir.J564500, Pavir.J566400, Pavir.J570700, Pavir.J571400, Pavir.J574900, Pavir.J579800, Pavir.J580500,
Pavir.J580600, Pavir.J582100, Pavir.J582600, Pavir.J584400, Pavir.J588300, Pavir.J589200, Pavir.J591500, Pavir.J591800, Pavir.J595300, Pavir.J598500, Pavir.J599300, Pavir.J600500, Pavir.J609500, Pavir.J614400, Pavir.J618300, Pavir.J632400, Pavir.J634900, Pavir.J635200, Pavir.J636400, Pavir.J640800, Pavir.J643700, Pavir.J645900, Pavir.J646800, Pavir.J648000, Pavir.J648200,
Pavir.J651100, Pavir.J651200, Pavir.J654200, Pavir.J656900, Pavir.J659100, Pavir.J663200, Pavir.J668500, Pavir.J674700, Pavir.J684000, Pavir.J685700, Pavir.J687000, Pavir.J689300, Pavir.J692100, Pavir.J708700, Pavir.J713200, Pavir.J713900, Pavir.J727700, Pavir.J732900, Pavir.J733500, Pavir.J741500, Pavir.J744100, Pavir.J744300, Pavir.J748100, Pavir.J750600, Pavir.J752600,
Pavir.J754900, Pavir.J757300, Pavir.J757400, Pavir.J759000, Pavir.J765200, Pavir.J766100, Pavir.J784700, Pavir.J787600, Pavir.J788600, Pavir.J790300

Regulon: Pavir.9KG081900 targets
